AGORA2 Dorea formicigenerans ERR1204069: Pentose and glucuronate interconversions
Organism: Dorea formicigenerans ERR1204069
10 reactions and 8 genes.

1. L-arabinitol:NADP oxidoreductase, EC 1.1.1.21
   L-arabinitol + Nicotinamide adenine dinucleotide phosphate <=> L-arabinose + proton + Nicotinamide adenine dinucleotide phosphate - reduced  (cytosol)
   Genes: ERR1204069.contigs.RAST.CDS.2132

2. altronate hydrolase, EC 4.2.1.7
   D-Altronate => 2-Dehydro-3-deoxy-D-gluconate + Water  (cytosol)
   Genes: ERR1204069.contigs.RAST.CDS.2478

3. 2-dehydro-3-deoxygluconokinase, EC 2.7.1.178, 2.7.1.45
   2-Dehydro-3-deoxy-D-gluconate + ATP => 2-Dehydro-3-deoxy-D-gluconate 6-phosphate + ADP + proton  (cytosol)
   Genes: ERR1204069.contigs.RAST.CDS.2509 or ERR1204069.contigs.RAST.CDS.635

4. glucuronate isomerase (D-glucuronate), EC 5.3.1.12
   D-glucuronate <=> D-Fructuronate  (cytosol)
   Genes: ERR1204069.contigs.RAST.CDS.2477

5. glucuronate isomerase (D-galacturonate), EC 5.3.1.12
   D-Galacturonate <=> D-Tagaturonate  (cytosol)
   Genes: ERR1204069.contigs.RAST.CDS.2477

6. tagaturonate reductase, EC 1.1.1.58
   D-Altronate + Nicotinamide adenine dinucleotide <=> proton + Nicotinamide adenine dinucleotide - reduced + D-Tagaturonate  (cytosol)
   Genes: ERR1204069.contigs.RAST.CDS.2479

7. D-mannonate hydrolyase, EC 4.2.1.8
   D-Mannonate => 2-Dehydro-3-deoxy-D-gluconate + Water  (cytosol)
   Genes: ERR1204069.contigs.RAST.CDS.1168

8. UDPglucoseNAD+ oxidoreductase, EC 1.1.1.22
   Water + 2 Nicotinamide adenine dinucleotide + UDPglucose <=> 3 proton + 2 Nicotinamide adenine dinucleotide - reduced + UDP-D-glucuronate  (cytosol)

9. 3-Dehydro-L-gulonate:NAD+ 2-oxidoreductase, EC 1.1.1.130
   3-dehydro-L-gulonate + Nicotinamide adenine dinucleotide phosphate <=> (4R,5S)-4,5,6-trihydroxy-2,3-dioxohexanoate + proton + Nicotinamide adenine dinucleotide phosphate - reduced  (cytosol)
   Genes: ERR1204069.contigs.RAST.CDS.1162

10. 2,3 dioxo-L-gulonate reductase, EC 1.1.1.-
   (4R,5S)-4,5,6-trihydroxy-2,3-dioxohexanoate + proton + Nicotinamide adenine dinucleotide - reduced => 3-dehydro-L-gulonate + Nicotinamide adenine dinucleotide  (cytosol)
   Genes: ERR1204069.contigs.RAST.CDS.1162

Genes: ERR1204069.contigs.RAST.CDS.1162, ERR1204069.contigs.RAST.CDS.2132, ERR1204069.contigs.RAST.CDS.2478, ERR1204069.contigs.RAST.CDS.2509, ERR1204069.contigs.RAST.CDS.635, ERR1204069.contigs.RAST.CDS.2477, ERR1204069.contigs.RAST.CDS.1168, ERR1204069.contigs.RAST.CDS.2479